Porphyrin metabolism - Leucobacter rhizosphaerae
KEGG pathway lrp00860
Organism: Leucobacter rhizosphaerae (Prokaryotes > Bacteria > Actinomycetota > Leucobacter)
The steps and any description are KEGG's general ones. This genome's genes are matched to them by orthology.
Class: Metabolism > Metabolism of cofactors and vitamins

Porphyrins are a group of chemical compounds with the backbone ring structure consisting of four linked pyrrole units. Metal complexes of porphyrins, as well as those of corrinoids with the one-carbon shorter ring structure, play important biological roles. They include iron-containing heme, magnesium-containing chlorophyll, nickel-containing coenzyme F430 and cobalt-containing cobamide (such as vitamin B12 coenzyme) as shown in this map.

Heme biosynthesis, plants and bacteria, glutamate => heme (module M00121, partly present)
Step 1: L-Glutamate => L-Glutamyl-tRNA(Glu). tRNA(Glu) + L-Glutamate + ATP <=> L-Glutamyl-tRNA(Glu) + Diphosphate + AMP (R05578, EC 6.1.1.17). Catalysed by glutamyl-tRNA synthetase: gluQRS (MUN76_03345), gltX (MUN76_03970).
Step 2: L-Glutamyl-tRNA(Glu) => (S)-4-Amino-5-oxopentanoate. L-Glutamyl-tRNA(Glu) + NADPH + H+ <=> (S)-4-Amino-5-oxopentanoate + tRNA(Glu) + NADP+ (R04109, EC 1.2.1.70). Catalysed by glutamyl-tRNA reductase: MUN76_03570.
Step 3: (S)-4-Amino-5-oxopentanoate => 5-Aminolevulinate. 5-Aminolevulinate <=> (S)-4-Amino-5-oxopentanoate (R02272, EC 5.4.3.8). Catalysed by glutamate-1-semialdehyde 2,1-aminomutase: MUN76_06400.
Step 4: 5-Aminolevulinate => Porphobilinogen. 2 5-Aminolevulinate <=> Porphobilinogen + 2 H2O (R00036, EC 4.2.1.24). Catalysed by porphobilinogen synthase: hemB (MUN76_03545).
Step 5: Porphobilinogen => Hydroxymethylbilane. 4 Porphobilinogen + H2O <=> Hydroxymethylbilane + 4 Ammonia (R00084, EC 2.5.1.61). Catalysed by hydroxymethylbilane synthase: hemC (MUN76_03555).
Step 6: Hydroxymethylbilane => Uroporphyrinogen III. Hydroxymethylbilane <=> Uroporphyrinogen III + H2O (R03165, EC 4.2.1.75). Catalysed by uroporphyrinogen-III synthase: MUN76_03550, MUN76_08690.
Step 7: Uroporphyrinogen III => Coproporphyrinogen III. Uroporphyrinogen III <=> Coproporphyrinogen III + 4 CO2 (R03197, EC 4.1.1.37). Catalysed by uroporphyrinogen decarboxylase: hemE (MUN76_03565).
Step 8: Coproporphyrinogen III => Protoporphyrinogen IX. Reaction R03220 or R06895. No gene is listed for this step.
Step 9: Protoporphyrinogen IX => Protoporphyrin. Reaction R03222 or R09489 or R12605. No gene is listed for this step.
Step 10: Protoporphyrin => Heme. Protoporphyrin + Fe2+ <=> Heme + 2 H+ (R00310, EC 4.98.1.1). Catalysed by protoporphyrin/coproporphyrin ferrochelatase: MUN76_02395.

Heme biosynthesis, bacteria, glutamyl-tRNA => coproporphyrin III => heme (module M00926, partly present)
Step 1: L-Glutamyl-tRNA(Glu) => (S)-4-Amino-5-oxopentanoate. Reaction R04109 (MUN76_03570), as in step 2 of module M00121.
Step 2: (S)-4-Amino-5-oxopentanoate => 5-Aminolevulinate. Reaction R02272 (MUN76_06400), as in step 3 of module M00121.
Step 3: 5-Aminolevulinate => Porphobilinogen. Reaction R00036 (hemB), as in step 4 of module M00121.
Step 4: Porphobilinogen => Hydroxymethylbilane. Reaction R00084 (hemC), as in step 5 of module M00121.
Step 5: Hydroxymethylbilane => Uroporphyrinogen III. Reaction R03165 (MUN76_03550, MUN76_08690), as in step 6 of module M00121.
Step 6: Uroporphyrinogen III => Coproporphyrinogen III. Reaction R03197 (hemE), as in step 7 of module M00121.
Step 7: Coproporphyrinogen III => Coproporphyrin III. Reaction R04178. No gene is listed for this step.
Step 8: Coproporphyrin III => Fe-coproporphyrin III. Fe-coproporphyrin III + 2 H+ <=> Coproporphyrin III + Fe2+ (R11329, EC 4.99.1.9). Catalysed by protoporphyrin/coproporphyrin ferrochelatase: MUN76_02395.
Step 9: Fe-coproporphyrin III => Heme. Fe-coproporphyrin III + 2 Hydrogen peroxide <=> Heme + 2 CO2 + 4 H2O (R11522, EC 1.3.98.5). Catalysed by hydrogen peroxide-dependent heme synthase: MUN76_02400.

Further reactions
* Uroporphyrinogen I => Coproporphyrinogen I. Uroporphyrinogen I <=> Coproporphyrinogen I + 4 CO2 (R04972, EC 4.1.1.37). Catalysed by uroporphyrinogen decarboxylase: hemE.
* Heme => Heme O. Heme + H2O + trans,trans-Farnesyl diphosphate <=> Heme O + Diphosphate (R07411, EC 2.5.1.141). Catalysed by heme o synthase: MUN76_02995.
* Heme O => Heme A. Heme O + H2O + 2 Acceptor <=> Heme A + 2 Reduced acceptor (R07412, EC 1.17.99.9). Catalysed by heme a synthase: MUN76_03005.
* Heme => Biliverdin + Fe2+. Heme + 6 Reduced ferredoxin + 3 Oxygen + 6 H+ <=> Biliverdin + Fe2+ + CO + 6 Oxidized ferredoxin + 3 H2O (R11579, EC 1.14.15.20). Catalysed by heme oxygenase (biliverdin-producing, ferredoxin): MUN76_08075, MUN76_12650.
